Pathway: Chloroalkane and chloroalkene degradation - Barrientosiimonas endolithica
KEGG pathway bei00625
Organism: Barrientosiimonas endolithica (Prokaryotes > Bacteria > Actinomycetota > Barrientosiimonas)
The steps and any description are KEGG's general ones. This genome's genes are matched to them by orthology.
Class: Metabolism > Xenobiotics biodegradation and metabolism

[Reactions]
- Formaldehyde => Formate. Formaldehyde + NAD+ + H2O <=> Formate + NADH + H+ (R00604, EC 1.2.1.46). Catalysed by glutathione-independent formaldehyde dehydrogenase: fdh (GCM100_21880).
- Formaldehyde => Formate. 2 Formaldehyde + H2O <=> Formate + Methanol (R00614, EC 1.2.98.1). Catalysed by formaldehyde dismutase / methanol dehydrogenase: GCM100_01200.
- Chloroacetaldehyde => Chloroacetic acid. Chloroacetaldehyde + NAD+ + H2O <=> Chloroacetic acid + NADH + H+ (R05286, EC 1.2.1.3). Catalysed by aldehyde dehydrogenase (NAD+): GCM100_32870.
- trans-3-Chloroallyl aldehyde => trans-3-Chloroacrylic acid. trans-3-Chloroallyl aldehyde + H2O <=> trans-3-Chloroacrylic acid + 2 H+ (R05237, EC 1.2.1.3). Catalysed by aldehyde dehydrogenase (NAD+): GCM100_32870.
- cis-3-Chloroallyl aldehyde => cis-3-Chloroacrylic acid. cis-3-Chloroallyl aldehyde + H2O <=> cis-3-Chloroacrylic acid + 2 H+ (R05238, EC 1.2.1.3). Catalysed by aldehyde dehydrogenase (NAD+): GCM100_32870.
